# Cell cycle organisation > mitosis and meiosis > chromosome segregation > kinetochore proteins > NDC80 outer kinetochore complex > component NUF2

Organism: Amborella trichopoda
Source: MapMan bin assignment (PLAZA 5.0)

Genes assigned to this bin (1):
- ATR0177G064

Identifier: 13.3.2.3.2.2
Parent bin: Cell cycle organisation > mitosis and meiosis > chromosome segregation > kinetochore proteins > NDC80 outer kinetochore complex
